MapMan bin: Phytohormone action > ethylene > biosynthesis
Species: Pisum sativum
Database: MapMan bin assignment (PLAZA 5.0)
Identifier: 11.5.1
Parent bin: Phytohormone action > ethylene
Child terms with annotated genes: Phytohormone action > ethylene > biosynthesis > 1-aminocyclopropane-1-carboxylate (ACC) oxidase (5); Phytohormone action > ethylene > biosynthesis > regulatory substrate adaptor of CUL3-BTB E3 ubiquitin ligase (ETO) (4)

Phytohormone action > ethylene > biosynthesis > 1-aminocyclopropane-1-carboxylate (ACC) oxidase (5):
Psat2g025960 Psat5g084920 Psat1g177520 Psat1g050200 Psat5g101720

Phytohormone action > ethylene > biosynthesis > regulatory substrate adaptor of CUL3-BTB E3 ubiquitin ligase (ETO) (4):
- Psat3g124200
- Psat5g157400
- Psat6g059120
- Psat7g247400
